One subsystem of Path2Models BMID000000141095, a genome-scale metabolic model of Trypanosoma cruzi (strain CL Brener): 1 reaction and 1 gene.
The model assigns no subsystems; reactions are grouped by the KEGG pathway of their KEGG reaction, so a group may be only a fragment of its pathway. Arrows are two-way because the pipeline did not curate directions.

1. (S)-3-Hydroxybutanoyl-CoA hydro-lyase, EC 4.2.1.-, 4.2.1.116, 4.2.1.17, 4.2.1.55
   H2O + crotonoyl-CoA(4-) <-> (S)-3-hydroxybutanoyl-CoA(4-)  (intracellular)
   Genes: 508153_130
   KEGG R03026

Subsystem: Aminobenzoate degradation